Entner-Doudoroff pathway in Rhodovulum euryhalinum

Class: Carbohydrate metabolism. Proteins placed by automatic annotation (unreviewed entries).

Member: phosphogluconate dehydratase (EC 4.2.1.12). Genes: edd (EV655_104157, A0A4R2KNS6)
  6-phospho-D-gluconate = 2-dehydro-3-deoxy-6-phospho-D-gluconate + H2O [RHEA:17277]
